Menaquinone biosynthesis in Palleronia salina

Class: Quinol/quinone metabolism. Proteins placed by automatic annotation (unreviewed entries).

Sub-pathway: menaquinol from 1,4-dihydroxy-2-naphthoate
Step 2 of 2: demethylmenaquinone methyltransferase (EC 2.1.1.163); 2-methoxy-6-polyprenyl-1,4-benzoquinol methylase (EC 2.1.1.201). Genes: ubiE (SAMN04488012_10363, A0A1M6EDG4)
  a 2-demethylmenaquinol + S-adenosyl-L-methionine = a menaquinol + S-adenosyl-L-homocysteine + H(+) [RHEA:42640]
  a 2-methoxy-6-(all-trans-polyprenyl)benzene-1,4-diol + S-adenosyl-L-methionine = a 5-methoxy-2-methyl-3-(all-trans-polyprenyl)benzene-1,4-diol + S-adenosyl-L-homocysteine + H(+) [RHEA:28286]
